L-lysine degradation via saccharopine pathway in Smittium culicis

Class: Amino-acid degradation. Proteins placed by automatic annotation (unreviewed entries).

Other members. Genes: AYI70_g10615 (A0A1R1X5S1), AYI69_g452 (A0A1R1YT21)
